One subsystem of EMBL GEMs Nissabacter archeti 2134, a genome-scale metabolic model of Nissabacter archeti 2134: 64 reactions and 32 genes.
The model file names no subsystems; reactions are grouped by the subsystem or pathway that their identifiers have in BiGG, VMH, KEGG or MetaCyc, so a group may be only a fragment of its pathway.

1. Acyl-CoA dehydrogenase (butanoyl-CoA), EC 1.3.99.3
   Butanoyl-CoA + Flavin adenine dinucleotide oxidized <=> Crotonoyl-CoA + Flavin adenine dinucleotide reduced  (cytosol)
   Genes: WP_072926754.1 or WP_072927037.1

2. 3-hydroxyacyl-CoA dehydratase (3-hydroxybutanoyl-CoA), EC 4.2.1.55
   (S)-3-Hydroxybutanoyl-CoA <=> Crotonoyl-CoA + H2O  (cytosol)
   Genes: WP_072930651.1 or WP_072931439.1

3. Acyl-CoA dehydrogenase (hexanoyl-CoA), EC 1.3.99.3
   Flavin adenine dinucleotide oxidized + Hexanoyl-CoA (n-C6:0CoA) <=> Flavin adenine dinucleotide reduced + Trans-Hex-2-enoyl-CoA  (cytosol)
   Genes: WP_072926754.1 or WP_072927037.1

4. 3-hydroxyacyl-CoA dehydratase (3-hydroxyhexanoyl-CoA), EC 4.2.1.74
   (S)-3-Hydroxyhexanoyl-CoA <=> H2O + Trans-Hex-2-enoyl-CoA  (cytosol)
   Genes: WP_072930651.1 or WP_072931439.1

5. Acyl-CoA dehydrogenase (octanoyl-CoA), EC 1.3.99.3
   Flavin adenine dinucleotide oxidized + Octanoyl-CoA (n-C8:0CoA) <=> Flavin adenine dinucleotide reduced + Trans-Oct-2-enoyl-CoA  (cytosol)
   Genes: WP_072926754.1 or WP_072927037.1

6. 3-hydroxyacyl-CoA dehydratase (3-hydroxyoctanoyl-CoA), EC 4.2.1.74
   (S)-3-Hydroxyoctanoyl-CoA <=> H2O + Trans-Oct-2-enoyl-CoA  (cytosol)
   Genes: WP_072930651.1 or WP_072931439.1

7. Acyl-CoA dehydrogenase (dodecanoyl-CoA), EC 1.3.99.3
   Dodecanoyl-CoA (n-C12:0CoA) + Flavin adenine dinucleotide oxidized => Trans-Dodec-2-enoyl-CoA + Flavin adenine dinucleotide reduced  (cytosol)
   Genes: WP_072926754.1 or WP_072927037.1

8. 3-hydroxyacyl-CoA dehydratase (3-hydroxydodecanoyl-CoA), EC 4.2.1.74
   (S)-3-Hydroxydodecanoyl-CoA <=> Trans-Dodec-2-enoyl-CoA + H2O  (cytosol)
   Genes: WP_072930651.1 or WP_072931439.1

9. Acyl-CoA dehydrogenase (tetradecanoyl-CoA), EC 1.3.99.3
   Flavin adenine dinucleotide oxidized + Tetradecanoyl-CoA (n-C14:0CoA) <=> Flavin adenine dinucleotide reduced + Trans-Tetradec-2-enoyl-CoA  (cytosol)
   Genes: WP_072926754.1 or WP_072927037.1

10. 3-cis-2-trans-enoyl-CoA isomerase, EC 5.3.3.8
   Tetradecenoyl-CoA (n-C14:1CoA) <=> Trans-Tetradec-2-enoyl-CoA  (cytosol)
   Genes: WP_072928465.1 or WP_072931439.1

11. 3-hydroxyacyl-CoA dehydratase (3-hydroxytetradecanoyl-CoA), EC 4.2.1.74
   (S)-3-Hydroxytetradecanoyl-CoA <=> H2O + Trans-Tetradec-2-enoyl-CoA  (cytosol)
   Genes: WP_072930651.1 or WP_072931439.1

12. Acyl-CoA dehydrogenase (octadecanoyl-CoA)
   Flavin adenine dinucleotide oxidized + Stearoyl-CoA (n-C18:0CoA) <=> Flavin adenine dinucleotide reduced + Trans-Octadec-2-enoyl-CoA  (cytosol)
   Genes: WP_072926754.1 or WP_072927037.1

13. 3-cis-2-trans-enoyl-CoA isomerase, EC 5.3.3.8
   Octadecenoyl-CoA (n-C18:1CoA) <=> Trans-Octadec-2-enoyl-CoA  (cytosol)
   Genes: WP_072928465.1 or WP_072931439.1

14. 3-hydroxyacyl-CoA dehydratase (3-hydroxyoctadecanoyl-CoA), EC 4.2.1.134
   (S)-3-Hydroxyoctadecanoyl-CoA <=> H2O + Trans-Octadec-2-enoyl-CoA  (cytosol)
   Genes: WP_072930651.1 or WP_072931439.1

15. 3-cis-2-trans-enoyl-CoA isomerase, EC 5.3.3.8
   Hexadecenoyl-CoA (n-C16:1CoA) <=> Trans-Hexadec-2-enoyl-CoA  (cytosol)
   Genes: WP_072928465.1 or WP_072931439.1

16. Acyl-CoA dehydrogenase (hexadecanoyl-CoA), EC 1.3.99.3
   Flavin adenine dinucleotide oxidized + Palmitoyl-CoA (n-C16:0CoA) <=> Flavin adenine dinucleotide reduced + Trans-Hexadec-2-enoyl-CoA  (cytosol)
   Genes: WP_072926754.1 or WP_072927037.1

17. 3-hydroxyacyl-CoA dehydratase (3-hydroxyhexadecanoyl-CoA), EC 4.2.1.74
   (S)-3-Hydroxyhexadecanoyl-CoA <=> H2O + Trans-Hexadec-2-enoyl-CoA  (cytosol)
   Genes: WP_072930651.1 or WP_072931439.1

18. Acetyl-CoA C-acetyltransferase, EC 2.3.1.9
   2 Acetyl-CoA <=> Acetoacetyl-CoA + Coenzyme A  (cytosol)
   Genes: WP_072928144.1 or WP_072930653.1 or WP_072931438.1

19. 3-hydroxyacyl-CoA dehydrogenase (acetoacetyl-CoA), EC 1.1.1.35
   Acetoacetyl-CoA + H+ + Nicotinamide adenine dinucleotide - reduced <=> (S)-3-Hydroxybutanoyl-CoA + Nicotinamide adenine dinucleotide  (cytosol)
   Genes: WP_072930651.1 or WP_072931439.1

20. 3-hydroxyacyl-CoA dehydrogenase (acetoacetyl-CoA), EC 1.1.1.35
   (S)-3-Hydroxybutanoyl-CoA + Nicotinamide adenine dinucleotide => Acetoacetyl-CoA + H+ + Nicotinamide adenine dinucleotide - reduced  (cytosol)
   Genes: WP_072928465.1 or WP_072930651.1 or WP_072931439.1

21. 3-ketoacyl-CoA thiolase, EC 2.3.1.9
   Acetoacetyl-CoA + Coenzyme A => 2 Acetyl-CoA  (cytosol)
   Genes: WP_072930653.1 or WP_072931438.1

22. Acetyl-CoA C-acyltransferase (butanoyl-CoA) (r), EC 2.3.1.9
   Acetyl-CoA + Butanoyl-CoA <=> 3-Oxohexanoyl-CoA + Coenzyme A  (cytosol)
   Genes: WP_072930653.1 or WP_072931438.1

23. 3-hydroxyacyl-CoA dehydrogenase (3-oxohexanoyl-CoA), EC 1.1.1.35
   3-Oxohexanoyl-CoA + H+ + Nicotinamide adenine dinucleotide - reduced <=> (S)-3-Hydroxyhexanoyl-CoA + Nicotinamide adenine dinucleotide  (cytosol)
   Genes: WP_072930651.1 or WP_072931439.1

24. 3-hydroxyacyl-CoA dehydrogenase (3-oxohexanoyl-CoA), EC 1.1.1.35
   (S)-3-Hydroxyhexanoyl-CoA + Nicotinamide adenine dinucleotide => 3-Oxohexanoyl-CoA + H+ + Nicotinamide adenine dinucleotide - reduced  (cytosol)
   Genes: WP_072928465.1 or WP_072930651.1 or WP_072931439.1

25. Acetyl-CoA C-acyltransferase (hexanoyl-CoA) (r), EC 2.3.1.9
   Acetyl-CoA + Hexanoyl-CoA (n-C6:0CoA) <=> 3-Oxooctanoyl-CoA + Coenzyme A  (cytosol)
   Genes: WP_072930653.1 or WP_072931438.1

26. 3-hydroxyacyl-CoA dehydrogenase (3-oxooctanoyl-CoA), EC 1.1.1.35
   3-Oxooctanoyl-CoA + H+ + Nicotinamide adenine dinucleotide - reduced <=> (S)-3-Hydroxyoctanoyl-CoA + Nicotinamide adenine dinucleotide  (cytosol)
   Genes: WP_072930651.1 or WP_072931439.1

27. 3-hydroxyacyl-CoA dehydrogenase (3-oxooctanoyl-CoA), EC 1.1.1.35
   (S)-3-Hydroxyoctanoyl-CoA + Nicotinamide adenine dinucleotide => 3-Oxooctanoyl-CoA + H+ + Nicotinamide adenine dinucleotide - reduced  (cytosol)
   Genes: WP_072928465.1 or WP_072930651.1 or WP_072931439.1

28. Acetyl-CoA C-acyltransferase (octanoyl-CoA) (r), EC 2.3.1.9
   Acetyl-CoA + Octanoyl-CoA (n-C8:0CoA) <=> 3-Oxodecanoyl-CoA + Coenzyme A  (cytosol)
   Genes: WP_072930653.1 or WP_072931438.1

29. 3-hydroxyacyl-CoA dehydrogenase (3-oxodecanoyl-CoA), EC 1.1.1.35
   3-Oxodecanoyl-CoA + H+ + Nicotinamide adenine dinucleotide - reduced <=> (S)-3-Hydroxydecanoyl-CoA + Nicotinamide adenine dinucleotide  (cytosol)
   Genes: WP_072930651.1 or WP_072931439.1

30. 3-hydroxyacyl-CoA dehydratase (3-hydroxydecanoyl-CoA), EC 4.2.1.74
   (S)-3-Hydroxydecanoyl-CoA <=> Trans-Dec-2-enoyl-CoA + H2O  (cytosol)
   Genes: WP_072930651.1 or WP_072931439.1

31. Acyl-CoA dehydrogenase (decanoyl-CoA), EC 1.3.99.3
   Decanoyl-CoA (n-C10:0CoA) + Flavin adenine dinucleotide oxidized <=> Trans-Dec-2-enoyl-CoA + Flavin adenine dinucleotide reduced  (cytosol)
   Genes: WP_072926754.1 or WP_072927037.1

32. 3-hydroxyacyl-CoA dehydrogenase (3-oxodecanoyl-CoA), EC 1.1.1.35
   (S)-3-Hydroxydecanoyl-CoA + Nicotinamide adenine dinucleotide => 3-Oxodecanoyl-CoA + H+ + Nicotinamide adenine dinucleotide - reduced  (cytosol)
   Genes: WP_072928465.1 or WP_072930651.1 or WP_072931439.1

33. Acetyl-CoA C-acyltransferase (dodecanoyl-CoA) (r), EC 2.3.1.9
   Acetyl-CoA + Dodecanoyl-CoA (n-C12:0CoA) <=> 3-Oxotetradecanoyl-CoA + Coenzyme A  (cytosol)
   Genes: WP_072930653.1 or WP_072931438.1

34. 3-hydroxyacyl-CoA dehydrogenase (3-oxotetradecanoyl-CoA), EC 1.1.1.35
   3-Oxotetradecanoyl-CoA + H+ + Nicotinamide adenine dinucleotide - reduced <=> (S)-3-Hydroxytetradecanoyl-CoA + Nicotinamide adenine dinucleotide  (cytosol)
   Genes: WP_072930651.1 or WP_072931439.1

35. 3-hydroxyacyl-CoA dehydrogenase (3-oxotetradecanoyl-CoA), EC 1.1.1.35
   (S)-3-Hydroxytetradecanoyl-CoA + Nicotinamide adenine dinucleotide => 3-Oxotetradecanoyl-CoA + H+ + Nicotinamide adenine dinucleotide - reduced  (cytosol)
   Genes: WP_072928465.1 or WP_072930651.1 or WP_072931439.1

36. Acetyl-CoA C-acyltransferase (tetradecanoyl-CoA) (r), EC 2.3.1.9
   Acetyl-CoA + Tetradecanoyl-CoA (n-C14:0CoA) <=> 3-Oxohexadecanoyl-CoA + Coenzyme A  (cytosol)
   Genes: WP_072930653.1 or WP_072931438.1

37. 3-hydroxyacyl-CoA dehydrogenase (3-oxohexadecanoyl-CoA), EC 1.1.1.35
   3-Oxohexadecanoyl-CoA + H+ + Nicotinamide adenine dinucleotide - reduced <=> (S)-3-Hydroxyhexadecanoyl-CoA + Nicotinamide adenine dinucleotide  (cytosol)
   Genes: WP_072930651.1 or WP_072931439.1

38. 3-hydroxyacyl-CoA dehydrogenase (3-oxohexadecanoyl-CoA), EC 1.1.1.35
   (S)-3-Hydroxyhexadecanoyl-CoA + Nicotinamide adenine dinucleotide => 3-Oxohexadecanoyl-CoA + H+ + Nicotinamide adenine dinucleotide - reduced  (cytosol)
   Genes: WP_072928465.1 or WP_072930651.1 or WP_072931439.1

39. Acetyl-CoA acyltransferase (hexadecanoyl-CoA), (r)
   3-Oxooctadecanoyl-CoA + Coenzyme A <=> Acetyl-CoA + Palmitoyl-CoA (n-C16:0CoA)  (cytosol)
   Genes: WP_072930653.1 or WP_072931438.1

40. Acetyl-CoA carboxylase, EC 6.4.1.2
   Acetyl-CoA + ATP + Bicarbonate => ADP + H+ + Malonyl-CoA + Phosphate  (cytosol)
   Genes: WP_072930584.1 and WP_072932451.1 and WP_072933397.1 and WP_072933399.1

41. Malonyl-CoA-ACP transacylase, EC 2.3.1.86
   Acyl carrier protein + Malonyl-CoA <=> Coenzyme A + Malonyl-[acyl-carrier protein]  (cytosol)
   Genes: WP_072925423.1 or (WP_072925418.1 and WP_072925423.1)

42. Fatty acid biosynthesis (n-C12:0)
   Acetoacetyl-ACP + 14 H+ + 4 Malonyl-[acyl-carrier protein] + 10 Nicotinamide adenine dinucleotide phosphate - reduced => 4 Acyl carrier protein + 4 CO2 + Dodecanoyl-ACP (n-C12:0ACP) + 5 H2O + 10 Nicotinamide adenine dinucleotide phosphate  (cytosol)
   Genes: (WP_072925415.1 and WP_072925420.1 and WP_072925683.1 and WP_072930851.1) or (WP_072925415.1 and WP_072925420.1 and WP_072930851.1 and WP_072932463.1) or (WP_072925420.1 and WP_072925683.1 and WP_072930619.1 and WP_072930851.1) or (WP_072925420.1 and WP_072930619.1 and WP_072930851.1 and WP_072932463.1)

43. Acetyl-CoA ACP transacylase, EC 2.3.1.86
   Acyl carrier protein + Acetyl-CoA <=> Acetyl-ACP + Coenzyme A  (cytosol)
   Genes: WP_072925426.1 or WP_072932688.1 or (WP_072925418.1 and WP_072925426.1)

44. Beta-ketoacyl-ACP synthase, EC 2.3.1.86
   Acetyl-ACP + H+ + Malonyl-[acyl-carrier protein] => Acyl carrier protein + Acetoacetyl-ACP + CO2  (cytosol)
   Genes: WP_072925415.1 or WP_072928176.1 or WP_072930619.1 or WP_072932688.1

45. Fatty acid biosynthesis (n-C14:0)
   Acetoacetyl-ACP + 17 H+ + 5 Malonyl-[acyl-carrier protein] + 12 Nicotinamide adenine dinucleotide phosphate - reduced => 5 Acyl carrier protein + 5 CO2 + 6 H2O + Myristoyl-ACP (n-C14:0ACP) + 12 Nicotinamide adenine dinucleotide phosphate  (cytosol)
   Genes: (WP_072925415.1 and WP_072925420.1 and WP_072925683.1 and WP_072930851.1) or (WP_072925415.1 and WP_072925420.1 and WP_072930851.1 and WP_072932463.1) or (WP_072925420.1 and WP_072925683.1 and WP_072930619.1 and WP_072930851.1) or (WP_072925420.1 and WP_072930619.1 and WP_072930851.1 and WP_072932463.1)

46. Phosphatidic acid synthase (Ecoli)
   Glycerol 3-phosphate + 0.14 Cis-hexadec-9-enoyl-[acyl-carrier protein] (n-C16:1) + 0.04 Myristoyl-ACP (n-C14:0ACP) + Cis-octadec-11-enoyl-[acyl-carrier protein] (n-C18:1) + 0.72 Palmitoyl-ACP (n-C16:0ACP) + 0.1 Cis-tetradec-7-enoyl-[acyl-carrier protein] (n-C14:1) => 2 Acyl carrier protein + 0.02 Phosphatidate (E.coli)  (cytosol)
   Genes: WP_072927269.1 and WP_072932941.1

47. CDP-Diacylglycerol synthetase (Ecoli)
   CTP + H+ + 0.02 Phosphatidate (E.coli) <=> Diphosphate + 0.02 CDPdiacylglycerol (E coli)  (cytosol)
   Genes: WP_072932474.1

48. CDP-Diacylglycerol pyrophostatase (Ecoli)
   H2O + 0.02 CDPdiacylglycerol (E coli) => CMP + 2 H+ + 0.02 Phosphatidate (E.coli)  (cytosol)
   Genes: WP_072927649.1

49. Phosphatidylglycerol synthase (Ecoli)
   Glycerol 3-phosphate + 0.02 CDPdiacylglycerol (E coli) <=> CMP + H+ + 0.02 Phosphatidylglycerophosphate (Ecoli)  (cytosol)
   Genes: WP_072925581.1

50. Phosphatidylglycerol phosphate phosphatase (Ecoli), EC 3.1.3.27
   H2O + 0.02 Phosphatidylglycerophosphate (Ecoli) => Phosphate + 0.02 Phosphatidylglycerol (Ecoli)  (cytosol)
   Genes: WP_072926911.1 or WP_072931021.1

51. Phosphatidylserine syntase (Ecoli)
   L-Serine + 0.02 CDPdiacylglycerol (E coli) <=> CMP + H+ + 0.02 Phosphatidylserine (Ecoli)  (cytosol)
   Genes: WP_072926828.1

52. Phosphatidylserine decarboxylase (Ecoli), EC 4.1.1.65
   H+ + 0.02 Phosphatidylserine (Ecoli) => CO2 + 0.02 Phosphatidylethanolamine (ecoli)  (cytosol)
   Genes: WP_072927005.1

53. Fatty acid biosynthesis (n-C14:1)
   Acetoacetyl-ACP + 16 H+ + 5 Malonyl-[acyl-carrier protein] + 11 Nicotinamide adenine dinucleotide phosphate - reduced => 5 Acyl carrier protein + 5 CO2 + 6 H2O + 11 Nicotinamide adenine dinucleotide phosphate + Cis-tetradec-7-enoyl-[acyl-carrier protein] (n-C14:1)  (cytosol)
   Genes: WP_072925420.1 and WP_072925683.1 and WP_072930619.1 and WP_072930851.1 and WP_072932463.1

54. Fatty acid biosynthesis (n-C16:0)
   Acetoacetyl-ACP + 20 H+ + 6 Malonyl-[acyl-carrier protein] + 14 Nicotinamide adenine dinucleotide phosphate - reduced => 6 Acyl carrier protein + 6 CO2 + 7 H2O + 14 Nicotinamide adenine dinucleotide phosphate + Palmitoyl-ACP (n-C16:0ACP)  (cytosol)
   Genes: (WP_072925415.1 and WP_072925420.1 and WP_072925683.1 and WP_072930851.1) or (WP_072925415.1 and WP_072925420.1 and WP_072930851.1 and WP_072932463.1) or (WP_072925420.1 and WP_072925683.1 and WP_072930619.1 and WP_072930851.1) or (WP_072925420.1 and WP_072930619.1 and WP_072930851.1 and WP_072932463.1)

55. Fatty acid biosynthesis (n-C16:1)
   Acetoacetyl-ACP + 19 H+ + 6 Malonyl-[acyl-carrier protein] + 13 Nicotinamide adenine dinucleotide phosphate - reduced => 6 Acyl carrier protein + 6 CO2 + 7 H2O + Cis-hexadec-9-enoyl-[acyl-carrier protein] (n-C16:1) + 13 Nicotinamide adenine dinucleotide phosphate  (cytosol)
   Genes: WP_072925420.1 and WP_072925683.1 and WP_072930619.1 and WP_072930851.1 and WP_072932463.1

56. Fatty acid biosynthesis (n-C18:1)
   Acetoacetyl-ACP + 22 H+ + 7 Malonyl-[acyl-carrier protein] + 15 Nicotinamide adenine dinucleotide phosphate - reduced => 7 Acyl carrier protein + 7 CO2 + 8 H2O + 15 Nicotinamide adenine dinucleotide phosphate + Cis-octadec-11-enoyl-[acyl-carrier protein] (n-C18:1)  (cytosol)
   Genes: WP_072925415.1 and WP_072925420.1 and WP_072925683.1 and WP_072930619.1 and WP_072930851.1 and WP_072932463.1

57. 3-hydroxy-myristoyl-ACP synthesis
   Dodecanoyl-ACP (n-C12:0ACP) + 2 H+ + Malonyl-[acyl-carrier protein] + Nicotinamide adenine dinucleotide phosphate - reduced => (R)-3-Hydroxytetradecanoyl-[acyl-carrier protein] + Acyl carrier protein + CO2 + Nicotinamide adenine dinucleotide phosphate  (cytosol)
   Genes: (WP_072925415.1 and WP_072925420.1) or (WP_072925420.1 and WP_072930619.1)

58. Beta-ketoacyl-ACP synthase (2), EC 2.3.1.180
   Acetyl-CoA + H+ + Malonyl-[acyl-carrier protein] => Acetoacetyl-ACP + CO2 + Coenzyme A  (cytosol)
   Genes: WP_072925426.1 or WP_072932688.1

59. Malonyl-ACP decarboxylase, EC 4.1.1.87
   H+ + Malonyl-[acyl-carrier protein] => Acetyl-ACP + CO2  (cytosol)
   Genes: WP_072930619.1 or WP_072932688.1

60. Acetyl-CoA C-acyltransferase (decanoyl-CoA) (r), EC 2.3.1.9
   3-Oxododecanoyl-CoA + Coenzyme A => Acetyl-CoA + Decanoyl-CoA (n-C10:0CoA)  (cytosol)
   Genes: WP_072930653.1 or WP_072931438.1

61. 3-hydroxyacyl-CoA dehydrogenase (3-oxododecanoyl-CoA), EC 1.1.1.35
   3-Oxododecanoyl-CoA + H+ + Nicotinamide adenine dinucleotide - reduced <=> (S)-3-Hydroxydodecanoyl-CoA + Nicotinamide adenine dinucleotide  (cytosol)
   Genes: WP_072930651.1 or WP_072931439.1

62. 3-hydroxyacyl-CoA dehydrogenase (3-oxododecanoyl-CoA), EC 1.1.1.35
   (S)-3-Hydroxydodecanoyl-CoA + Nicotinamide adenine dinucleotide => 3-Oxododecanoyl-CoA + H+ + Nicotinamide adenine dinucleotide - reduced  (cytosol)
   Genes: WP_072928465.1 or WP_072930651.1 or WP_072931439.1

63. 3-hydroxyacyl-CoA dehydrogenase (3-oxooctadecanoyl-CoA), peroxisomal, EC 1.1.1.35
   3-Oxooctadecanoyl-CoA + H+ + Nicotinamide adenine dinucleotide - reduced <=> (S)-3-Hydroxyoctadecanoyl-CoA + Nicotinamide adenine dinucleotide  (cytosol)
   Genes: WP_072930651.1 or WP_072931439.1

64. 3-hydroxyacyl-CoA dehydrogenase (3-oxooctadecanoyl-CoA), EC 1.1.1.35
   (S)-3-Hydroxyoctadecanoyl-CoA + Nicotinamide adenine dinucleotide => 3-Oxooctadecanoyl-CoA + H+ + Nicotinamide adenine dinucleotide - reduced  (cytosol)
   Genes: WP_072928465.1 or WP_072930651.1 or WP_072931439.1

Subsystem: Membrane Lipid Metabolism